Folate Metabolism in Bacillus alkalinitrilicus DSM 22532
Subsystem of EMBL GEMs Bacillus alkalinitrilicus DSM 22532, a genome-scale metabolic model of Bacillus alkalinitrilicus DSM 22532. It holds 10 reactions and 10 genes.
The model file names no subsystems; reactions are grouped by the subsystem or pathway that their identifiers have in BiGG, VMH, KEGG or MetaCyc, so a group may be only a fragment of its pathway.

- 7,8-Dihydrofolate + Nicotinamide adenine dinucleotide phosphate <-> Nicotinamide adenine dinucleotide phosphate - reduced + Folate in the cytosol. Dihydrofolate reductase, encoded by WP_078429972.1.
- Glycolaldehyde + H2O + Nicotinamide adenine dinucleotide -> Glycolate + 2 H+ + Nicotinamide adenine dinucleotide - reduced in the cytosol. Glycolaldehyde dehydrogenase (EC 1.2.1.21), encoded by WP_078427595.1 or WP_078428187.1.
- ATP + 2 Amino 4 hydroxy 6 hydroxymethyl 7 8 dihydropteridine -> AMP + H+ + 2 Amino 4 hydroxy 6 hydroxymethyl 7 8 dihydropteridine diphosphate in the cytosol. 2-amino-4-hydroxy-6-hydroxymethyldihydropteridine diphosphokinase, encoded by WP_078429469.1.
- 4-Aminobenzoate + 2 Amino 4 hydroxy 6 hydroxymethyl 7 8 dihydropteridine diphosphate -> Dihydropteroate + Diphosphate in the cytosol. Dihydropteroate synthase (EC 2.5.1.15), encoded by WP_075388446.1.
- 5,10-Methylenetetrahydrofolate + Nicotinamide adenine dinucleotide phosphate <-> 5,10-Methenyltetrahydrofolate + Nicotinamide adenine dinucleotide phosphate - reduced in the cytosol. Methylenetetrahydrofolate dehydrogenase (NADP) (EC 1.5.1.5), encoded by WP_075385041.1.
- H2O + 5,10-Methenyltetrahydrofolate <-> 10-Formyltetrahydrofolate + H+ in the cytosol. Methenyltetrahydrofolate cyclohydrolase (EC 3.5.4.9), encoded by WP_075385041.1 or WP_078427342.1.
- 10-Formyltetrahydrofolate + H2O -> Formate + H+ + 5,6,7,8-Tetrahydrofolate in the cytosol. Formyltetrahydrofolate deformylase (EC 3.5.1.10), encoded by WP_078430095.1.
- ATP + Formate + 5,6,7,8-Tetrahydrofolate -> 10-Formyltetrahydrofolate + ADP + Phosphate in the cytosol. Formate-tetrahydrofolate ligase (EC 6.3.4.3), encoded by WP_078427342.1.
- 5,10-Methylenetetrahydrofolate + Nicotinamide adenine dinucleotide -> 5,10-Methenyltetrahydrofolate + Nicotinamide adenine dinucleotide - reduced in the cytosol. Methylenetetrahydrofolate dehydrogenase  NAD (EC 1.5.1.15), encoded by WP_078430401.1.
- 2 H+ + 5,10-Methylenetetrahydrofolate + Nicotinamide adenine dinucleotide phosphate - reduced -> 5-Methyltetrahydrofolate + Nicotinamide adenine dinucleotide phosphate in the cytosol. 5 10 methylenetetrahydrofolatereductase  NADPH (EC 1.5.1.20), encoded by WP_078428510.1.